A KEGG organism pathway
Organism: Serratia rhizosphaerae (Prokaryotes > Bacteria > Enterobacteria > Serratia)
Derived from the reference map by orthology, which does not show that the pathway is active here.

Reaction sequence 1 (genes listed for only part of it)
1. GTP => Formamidopyrimidine nucleoside triphosphate. GTP + H2O <=> Formamidopyrimidine nucleoside triphosphate (R00428, EC 3.5.4.16). Catalysed by GTP cyclohydrolase IA: folE (FO014_02690); GTP cyclohydrolase IB: FO014_22890.
2. Formamidopyrimidine nucleoside triphosphate => 2,5-Diaminopyrimidine nucleoside triphosphate. Formamidopyrimidine nucleoside triphosphate + H2O <=> 2,5-Diaminopyrimidine nucleoside triphosphate + Formate (R05046, EC 3.5.4.16). Catalysed by GTP cyclohydrolase IA: folE; GTP cyclohydrolase IB: FO014_22890.
3. 2,5-Diaminopyrimidine nucleoside triphosphate <=> 2,5-Diamino-6-(5'-triphosphoryl-3',4'-trihydroxy-2'-oxopentyl)-amino-4-oxopyrimidine (R05048, EC 3.5.4.16). Catalysed by GTP cyclohydrolase IA: folE; GTP cyclohydrolase IB: FO014_22890.
4. 2,5-Diamino-6-(5'-triphosphoryl-3',4'-trihydroxy-2'-oxopentyl)-amino-4-oxopyrimidine => 7,8-Dihydroneopterin 3'-triphosphate. 7,8-Dihydroneopterin 3'-triphosphate + H2O <=> 2,5-Diamino-6-(5'-triphosphoryl-3',4'-trihydroxy-2'-oxopentyl)-amino-4-oxopyrimidine (R04639, EC 3.5.4.16). Catalysed by GTP cyclohydrolase IA: folE; GTP cyclohydrolase IB: FO014_22890.
5. 7,8-Dihydroneopterin 3'-triphosphate => Dihydroneopterin phosphate. 7,8-Dihydroneopterin 3'-triphosphate + H2O <=> Dihydroneopterin phosphate + Diphosphate (R04638, EC 3.6.1.67). Catalysed by dihydroneopterin triphosphate diphosphatase: nudB (FO014_20570).
6. Dihydroneopterin phosphate => 7,8-Dihydroneopterin. Reaction R04621. No gene is listed for this step.
7. 7,8-Dihydroneopterin => 6-(Hydroxymethyl)-7,8-dihydropterin. 7,8-Dihydroneopterin <=> Glycolaldehyde + 6-(Hydroxymethyl)-7,8-dihydropterin (R03504, EC 4.1.2.25). Catalysed by 7,8-dihydroneopterin aldolase/epimerase/oxygenase: folB (FO014_12940).
8. 6-(Hydroxymethyl)-7,8-dihydropterin => 6-Hydroxymethyl-7,8-dihydropterin diphosphate. ATP + 6-(Hydroxymethyl)-7,8-dihydropterin <=> AMP + 6-Hydroxymethyl-7,8-dihydropterin diphosphate (R03503, EC 2.7.6.3). Catalysed by 2-amino-4-hydroxy-6-hydroxymethyldihydropteridine diphosphokinase: folK (FO014_14770).
9. From the product of step 7: 6-(Hydroxymethyl)-7,8-dihydropterin => Dihydropteroate. 6-(Hydroxymethyl)-7,8-dihydropterin + 4-Aminobenzoate <=> Dihydropteroate + H2O (R03066, EC 2.5.1.15). Catalysed by dihydropteroate synthase: folP (FO014_07985).
10. From the product of step 8: 6-Hydroxymethyl-7,8-dihydropterin diphosphate => Dihydropteroate. 6-Hydroxymethyl-7,8-dihydropterin diphosphate + 4-Aminobenzoate <=> Diphosphate + Dihydropteroate (R03067, EC 2.5.1.15). Catalysed by dihydropteroate synthase: folP.
11. Dihydropteroate => Dihydrofolate. ATP + Dihydropteroate + L-Glutamate <=> ADP + Orthophosphate + Dihydrofolate (R02237, EC 6.3.2.12, 6.3.2.17). Catalysed by dihydrofolate synthase / folylpolyglutamate synthase: folC (FO014_17705).
12. Dihydrofolate <=> Tetrahydrofolate. Tetrahydrofolate + NAD+ <=> Dihydrofolate + NADH + H+ (R00936, EC 1.5.1.3). Catalysed by dihydrofolate reductase: folA (FO014_06570); dihydromonapterin reductase / dihydrofolate reductase: folM (FO014_22515). Alternatively: Tetrahydrofolate + NADP+ <=> Dihydrofolate + NADPH + H+ (R00939, EC 1.5.1.3). Catalysed by dihydrofolate reductase: folA; dihydromonapterin reductase / dihydrofolate reductase: folM.

Reaction sequence 2
1. GTP => Formamidopyrimidine nucleoside triphosphate. Reaction R00428 (folE, FO014_22890), as in step 1 of reaction sequence 1.
2. Formamidopyrimidine nucleoside triphosphate => 2,5-Diaminopyrimidine nucleoside triphosphate. Reaction R05046 (folE, FO014_22890), as in step 2 of reaction sequence 1.
3. 2,5-Diaminopyrimidine nucleoside triphosphate => 2,5-Diamino-6-(5'-triphosphoryl-3',4'-trihydroxy-2'-oxopentyl)-amino-4-oxopyrimidine. Reaction R05048 (folE, FO014_22890), as in step 3 of reaction sequence 1.
4. 2,5-Diamino-6-(5'-triphosphoryl-3',4'-trihydroxy-2'-oxopentyl)-amino-4-oxopyrimidine => 7,8-Dihydroneopterin 3'-triphosphate. Reaction R04639 (folE, FO014_22890), as in step 4 of reaction sequence 1.
5. 7,8-Dihydroneopterin 3'-triphosphate => 6-Carboxy-5,6,7,8-tetrahydropterin. 7,8-Dihydroneopterin 3'-triphosphate + H2O <=> 6-Carboxy-5,6,7,8-tetrahydropterin + Acetaldehyde + Triphosphate (R09959, EC 4.1.2.50). Catalysed by 6-pyruvoyltetrahydropterin/6-carboxytetrahydropterin synthase: queD (FO014_06005).
6. 6-Carboxy-5,6,7,8-tetrahydropterin => 7-Carboxy-7-carbaguanine. 6-Carboxy-5,6,7,8-tetrahydropterin <=> 7-Carboxy-7-carbaguanine + Ammonia (R10002, EC 4.3.99.3). Catalysed by 7-carboxy-7-deazaguanine synthase: queE (FO014_06010).
7. 7-Carboxy-7-carbaguanine => 7-Cyano-7-carbaguanine. 2 ATP + Ammonia + 7-Carboxy-7-carbaguanine <=> 2 AMP + 2 Diphosphate + 7-Cyano-7-carbaguanine (R09978, EC 6.3.4.20). Catalysed by 7-cyano-7-deazaguanine synthase: queC (FO014_04820).
8. 7-Cyano-7-carbaguanine => 7-Aminomethyl-7-carbaguanine. 7-Aminomethyl-7-carbaguanine + 2 NADP+ <=> 7-Cyano-7-carbaguanine + 2 NADPH + 2 H+ (R07605, EC 1.7.1.13). Catalysed by 7-cyano-7-deazaguanine reductase: queF (FO014_15640).

Reaction sequence 3
1. GTP => (8S)-3',8-Cyclo-7,8-dihydroguanosine 5'-triphosphate. GTP + S-Adenosyl-L-methionine + Reduced acceptor <=> (8S)-3',8-Cyclo-7,8-dihydroguanosine 5'-triphosphate + 5'-Deoxyadenosine + L-Methionine + Acceptor (R09394, EC 4.1.99.22). Catalysed by GTP 3',8-cyclase: moaA (FO014_03750).
2. (8S)-3',8-Cyclo-7,8-dihydroguanosine 5'-triphosphate => Precursor Z. (8S)-3',8-Cyclo-7,8-dihydroguanosine 5'-triphosphate + H2O <=> Precursor Z + Diphosphate (R11372, EC 4.6.1.17). Catalysed by cyclic pyranopterin monophosphate synthase: moaC (FO014_03740).
3. Precursor Z => Molybdopterin. Precursor Z + 2 Thiocarboxy-[sulfur-carrier protein] <=> Molybdopterin + 2 Sulfur-carrier protein (R09395, EC 2.8.1.12). Catalysed by molybdopterin synthase catalytic subunit: moaE (FO014_03730).
4. Molybdopterin => Adenylated molybdopterin. ATP + Molybdopterin <=> Diphosphate + Adenylated molybdopterin (R09726, EC 2.7.7.75). Catalysed by molybdopterin adenylyltransferase: moaB (FO014_03745); molybdopterin adenylyltransferase: FO014_06740.
5. Adenylated molybdopterin => Molybdoenzyme molybdenum cofactor. Adenylated molybdopterin + Molybdate <=> Molybdoenzyme molybdenum cofactor + AMP + H2O (R09735, EC 2.10.1.1). Catalysed by molybdopterin molybdotransferase: moeA (FO014_02745).

Further reactions
- GTP => 2,5-Diamino-6-(5-phospho-D-ribosylamino)pyrimidin-4(3H)-one. GTP + 4 H2O <=> Formate + 2,5-Diamino-6-(5-phospho-D-ribosylamino)pyrimidin-4(3H)-one + 2 Orthophosphate (R00425, EC 3.5.4.25). Catalysed by GTP cyclohydrolase II: ribA (FO014_21190).
- 7,8-Dihydroneopterin 3'-triphosphate => 6-Pyruvoyltetrahydropterin. 7,8-Dihydroneopterin 3'-triphosphate <=> 6-Pyruvoyltetrahydropterin + Triphosphate (R04286, EC 4.2.3.12). Catalysed by 6-pyruvoyltetrahydropterin/6-carboxytetrahydropterin synthase: queD.
- 7,8-Dihydroneopterin 3'-triphosphate <=> 7,8-Dihydromonapterin 3'-triphosphate (R11082, EC 5.1.99.7). Catalysed by D-erythro-7,8-dihydroneopterin triphosphate epimerase: folX (FO014_17755).
- 7,8-Dihydroneopterin => 7,8-Dihydroxanthopterin. 7,8-Dihydroneopterin + Oxygen <=> 7,8-Dihydroxanthopterin + Formate + Glycolaldehyde (R11037, EC 1.13.11.81). Catalysed by 7,8-dihydroneopterin aldolase/epimerase/oxygenase: folB.
- 7,8-Dihydroneopterin <=> 7,8-Dihydromonapterin (R11073, EC 5.1.99.8). Catalysed by 7,8-dihydroneopterin aldolase/epimerase/oxygenase: folB.
- 7,8-Dihydromonapterin => 5,6,7,8-Tetrahydromonapterin. 5,6,7,8-Tetrahydromonapterin + NADP+ <=> 7,8-Dihydromonapterin + NADPH + H+ (R11019, EC 1.5.1.50). Catalysed by dihydromonapterin reductase / dihydrofolate reductase: folM.
- Dihydrofolate <=> Folate. Dihydrofolate + NAD+ <=> Folate + NADH + H+ (R02235, EC 1.5.1.3). Catalysed by dihydrofolate reductase: folA.
- Folate => Tetrahydrofolate. Tetrahydrofolate + 2 NAD+ <=> Folate + 2 NADH + 2 H+ (R00937, EC 1.5.1.3). Catalysed by dihydrofolate reductase: folA.
- Tetrahydrofolate <=> THF-L-glutamate. ATP + Tetrahydrofolate + L-Glutamate <=> ADP + Orthophosphate + THF-L-glutamate (R00942, EC 6.3.2.17). Catalysed by dihydrofolate synthase / folylpolyglutamate synthase: folC.
- Folate => Tetrahydrofolate. Tetrahydrofolate + 2 NADP+ <=> Folate + 2 NADPH + 2 H+ (R00940, EC 1.5.1.3). Catalysed by dihydrofolate reductase: folA.
- Dihydrofolate <=> Folate. Dihydrofolate + NADP+ <=> Folate + NADPH + H+ (R02236, EC 1.5.1.3). Catalysed by dihydrofolate reductase: folA.
- 7,8-Dihydrobiopterin => Tetrahydrobiopterin. Tetrahydrobiopterin + NADP+ <=> 7,8-Dihydrobiopterin + NADPH + H+ (R11765, EC 1.5.1.3). Catalysed by dihydrofolate reductase: folA.
- Molybdoenzyme molybdenum cofactor => Guanylyl molybdenum cofactor. Molybdoenzyme molybdenum cofactor + GTP <=> Guanylyl molybdenum cofactor + Diphosphate (R11581, EC 2.7.7.77). Catalysed by molybdenum cofactor guanylyltransferase: mobA (FO014_10230).
- Molybdoenzyme molybdenum cofactor => Cytidylyl molybdenum cofactor. Molybdoenzyme molybdenum cofactor + CTP <=> Cytidylyl molybdenum cofactor + Diphosphate (R11582, EC 2.7.7.76). Catalysed by molybdenum cofactor cytidylyltransferase: FO014_06535, FO014_14560.
- Chorismate => 4-Amino-4-deoxychorismate. Chorismate + L-Glutamine <=> 4-Amino-4-deoxychorismate + L-Glutamate (R01716, EC 2.6.1.85). Catalysed by para-aminobenzoate synthetase component II: FO014_11480.
- 4-Amino-4-deoxychorismate => 4-Aminobenzoate. 4-Amino-4-deoxychorismate <=> 4-Aminobenzoate + Pyruvate (R05553, EC 4.1.3.38). Catalysed by 4-amino-4-deoxychorismate lyase: pabC (FO014_00725).
- THF-polyglutamate <=> THF-polyglutamate. ATP + THF-polyglutamate(n) + L-Glutamate <=> ADP + Orthophosphate + THF-polyglutamate(n+1) (R04241, EC 6.3.2.17). Catalysed by dihydrofolate synthase / folylpolyglutamate synthase: folC.

Name of this pathway: Folate biosynthesis - Serratia rhizosphaerae
KEGG pathway srhz00790
Class: Metabolism > Metabolism of cofactors and vitamins

Modules complete in this genome
- Tetrahydrofolate biosynthesis, GTP => THF (M00126)
- Molybdenum cofactor biosynthesis, GTP => molybdenum cofactor (M00880)
- PreQ1 biosynthesis, GTP => 7-Aminomethyl-7-deazaguanine (M00988)
